Fatty Acid Metabolism in Streptomyces uncialis DCA2648
Subsystem of EMBL GEMs Streptomyces uncialis DCA2648, a genome-scale metabolic model of Streptomyces uncialis DCA2648. It holds 9 reactions and 6 genes.
The model file names no subsystems; reactions are grouped by the subsystem or pathway that their identifiers have in BiGG, VMH, KEGG or MetaCyc, so a group may be only a fragment of its pathway.

1. Stearoyl CoA desaturase  n C180CoA   n C181CoA, EC 1.14.19.1
   H+ + NADPH + O2 + Stearoyl-CoA (n-C18:0CoA) -> 2 H2O + NADP+ + Octadecenoyl-CoA (n-C18:1CoA)  (cytosol)
   Genes: OG711_RS06715

2. FAO10
   ATP + 9 CoA + 7 FAD + 8 H2O + 8 NAD+ + Octadecenoate (n-C18:1) -> 9 Acetyl-CoA + AMP + 7 FADH2 + 8 H+ + 8 NADH + Diphosphate  (cytosol)
   Genes: OG711_RS06635 and WP_073785028.1 and OG711_RS31690 and WP_079184193.1

3. FAO11
   ATP + 8 CoA + 6 FAD + 7 H2O + Hexadecenoate (n-C16:1) + 7 NAD+ -> 8 Acetyl-CoA + AMP + 6 FADH2 + 7 H+ + 7 NADH + Diphosphate  (cytosol)
   Genes: OG711_RS06635 and WP_073785028.1 and OG711_RS31690 and WP_079184193.1

4. Fatty acid oxidation (n-C16:0)
   ATP + 8 CoA + 7 FAD + 7 H2O + Hexadecanoate (n-C16:0) + 7 NAD+ -> 8 Acetyl-CoA + AMP + 7 FADH2 + 7 H+ + 7 NADH + Diphosphate  (cytosol)
   Genes: OG711_RS06635 and WP_073785028.1 and OG711_RS31690 and WP_079184193.1

5. Fatty acid oxidation (octadecanoate)
   ATP + 9 CoA + 8 FAD + 8 H2O + 8 NAD+ + Octadecanoate (n-C18:0) -> 9 Acetyl-CoA + AMP + 8 FADH2 + 8 H+ + 8 NADH + Diphosphate  (cytosol)
   Genes: OG711_RS06635 and WP_073785028.1 and OG711_RS31690 and WP_079184193.1

6. Fatty acid synthase  n C140, EC 2.3.1.85
   Dodecanoate (n-C12:0) + 3 H+ + Malonyl-CoA + 2 NADPH -> CO2 + CoA + H2O + 2 NADP+ + Tetradecanoate (n-C14:0)  (cytosol)
   Genes: OG711_RS27570

7. Fatty acid oxidation (tetradecanoate)
   ATP + 7 CoA + 6 FAD + 6 H2O + 6 NAD+ + Tetradecanoate (n-C14:0) -> 7 Acetyl-CoA + AMP + 6 FADH2 + 6 H+ + 6 NADH + Diphosphate  (cytosol)
   Genes: OG711_RS06635 and WP_073785028.1 and OG711_RS31690 and WP_079184193.1

8. FAS200
   3 H+ + Malonyl-CoA + 2 NADPH + Octadecanoate (n-C18:0) -> CO2 + CoA + H2O + 2 NADP+ + Arachidic acid  (cytosol)

9. PLCD
   H2O + Phosphatidyl 1D myo inositol -> 1,2-Diacyl-sn-glycerol (dihexadecanoyl, n-C16:0) + H+ + 1D-myo-Inositol 1-phosphate  (cytosol)